# Styrene degradation - Klebsiella ornithinolytica S12
KEGG pathway ron00643
Organism: Klebsiella ornithinolytica S12 (Prokaryotes > Bacteria > Enterobacteria > Klebsiella)
Genes are placed on KEGG's reference pathway by orthology. The organism may not use every step.
Class: Metabolism > Xenobiotics biodegradation and metabolism

## Reactions
* 4-Maleylacetoacetate <=> 4-Fumarylacetoacetate (R03181, EC 5.2.1.2). Catalysed by maleylacetoacetate isomerase: TE10_19730.
* Acrylonitrile => Acrylamide. Acrylamide <=> Acrylonitrile + H2O (R05379, EC 4.2.1.84). Catalysed by nitrile hydratase subunit alpha: TE10_14490; nitrile hydratase subunit beta: TE10_14485.
* Acrylamide => Acrylic acid. Acrylic acid + Ammonia <=> Acrylamide + H2O (R05551, EC 3.5.1.4). Catalysed by amidase: TE10_08705, TE10_14495, TE10_23145.
* Phenylacetaldehyde => Phenylacetic acid. Phenylacetaldehyde + NAD+ + H2O <=> Phenylacetic acid + NADH + H+ (R02536, EC 1.2.1.39). Catalysed by phenylacetaldehyde dehydrogenase: TE10_12955.
* Phenylacetonitrile => 2-Phenylacetamide. Phenylacetonitrile + H2O <=> 2-Phenylacetamide (R07854, EC 4.2.1.84). Catalysed by nitrile hydratase subunit alpha: TE10_14490; nitrile hydratase subunit beta: TE10_14485.
* 2-Phenylacetamide => Phenylacetic acid. 2-Phenylacetamide + H2O <=> Phenylacetic acid + Ammonia (R02540, EC 3.5.1.4). Catalysed by amidase: TE10_08705, TE10_14495, TE10_23145.
* Phenylacetonitrile => Phenylacetic acid. Phenylacetonitrile + 2 H2O <=> Phenylacetic acid + Ammonia (R07855, EC 3.5.5.1). Catalysed by nitrilase: TE10_14560.

## Compounds on the reference map, across all species
Fumarate; Acetoacetate; (S)-Lactate; Acrylic acid; Homogentisate; 2-Hydroxy-2,4-pentadienoate; Phenylacetaldehyde; Lactoyl-CoA; Propenoyl-CoA; 4-Maleylacetoacetate; 4-Fumarylacetoacetate; Acrylamide; Acrylonitrile; 2-Phenylacetamide; 3-Hydroxyphenylacetate; 2-Hydroxyphenylacetate; Styrene; Styrene-cis-2,3-dihydrodiol; 3-Vinylcatechol; Phenylacetic acid; 2-Hydroxy-6-oxoocta-2,4,7-trienoate; Phenylacetonitrile; (Z)-Phenylacetaldehyde oxime; (S)-2-Phenyloxirane

## Related pathways
* Citrate cycle (TCA cycle); Phenylalanine metabolism; Benzoate degradation; Pyruvate metabolism; Propanoate metabolism
